# Alanine, aspartate and glutamate metabolism - Leclercia pneumoniae
KEGG pathway lpnu00250
Organism: Leclercia pneumoniae (Prokaryotes > Bacteria > Enterobacteria > Leclercia)
The steps and any description are KEGG's general ones. This genome's genes are matched to them by orthology.
Class: Metabolism > Amino acid metabolism

GABA (gamma-Aminobutyrate) shunt (module M00027, partly present):
1. L-Glutamate => 4-Aminobutanoate. Reaction R00261. No gene is listed for this step.
2. 4-Aminobutanoate <=> Succinate semialdehyde. 4-Aminobutanoate + 2-Oxoglutarate <=> Succinate semialdehyde + L-Glutamate (R01648, EC 2.6.1.19). Catalysed by 4-aminobutyrate aminotransferase: KQ929_00890.
3. Succinate semialdehyde => Succinate. Succinate semialdehyde + NAD+ + H2O <=> Succinate + NADH + H+ (R00713, EC 1.2.1.16, 1.2.1.24). Catalysed by succinate-semialdehyde dehydrogenase / glutarate-semialdehyde dehydrogenase: KQ929_01865, KQ929_17950; succinate-semialdehyde dehydrogenase: sad (KQ929_09670). Alternatively: Succinate semialdehyde + NADP+ + H2O <=> Succinate + NADPH + H+ (R00714, EC 1.2.1.16, 1.2.1.79). Catalysed by succinate-semialdehyde dehydrogenase / glutarate-semialdehyde dehydrogenase: KQ929_01865, KQ929_17950; succinate-semialdehyde dehydrogenase: sad.

Further reactions:
L-Glutamate <=> Ammonia + 2-Oxoglutarate. L-Glutamate + NADP+ + H2O <=> 2-Oxoglutarate + Ammonia + NADPH + H+ (R00248, EC 1.4.1.13, 1.4.1.4). Catalysed by glutamate dehydrogenase (NADP+): gdhA (KQ929_11810); glutamate synthase (NADPH) large chain: gltB (KQ929_01970); glutamate synthase (NADPH) small chain: gltD (KQ929_01965).
L-Glutamine + 2-Oxoglutarate => L-Glutamate. 2 L-Glutamate + NADP+ <=> L-Glutamine + 2-Oxoglutarate + NADPH + H+ (R00114, EC 1.4.1.13). Catalysed by glutamate synthase (NADPH) large chain: gltB; glutamate synthase (NADPH) small chain: gltD.
L-Glutamate => L-Glutamine. ATP + L-Glutamate + Ammonia <=> ADP + Orthophosphate + L-Glutamine (R00253, EC 6.3.1.2). Catalysed by glutamine synthetase: glnA (KQ929_20860).
L-Glutamine => Ammonia + L-Glutamate. L-Glutamine + H2O <=> L-Glutamate + Ammonia (R00256, EC 3.5.1.2, 6.3.5.5). Catalysed by glutaminase: glsB (KQ929_09680); carbamoyl-phosphate synthase large subunit: carB (KQ929_17415); carbamoyl-phosphate synthase small subunit: carA (KQ929_17420).
L-Glutamine => Carbamoyl phosphate. 2 ATP + L-Glutamine + HCO3- + H2O <=> 2 ADP + Orthophosphate + L-Glutamate + Carbamoyl phosphate (R00575, EC 6.3.5.5). Catalysed by carbamoyl-phosphate synthase large subunit: carB; carbamoyl-phosphate synthase small subunit: carA.
2-Oxoglutaramate => 2-Oxoglutarate. 2-Oxoglutaramate + H2O <=> 2-Oxoglutarate + Ammonia (R00269, EC 3.5.1.3). Catalysed by omega-amidase: KQ929_16550.
L-Glutamine => D-Glucosamine 6-phosphate. L-Glutamine + D-Fructose 6-phosphate <=> L-Glutamate + D-Glucosamine 6-phosphate (R00768, EC 2.6.1.16). Catalysed by glutamine---fructose-6-phosphate transaminase (isomerizing): glmS (KQ929_20625).
L-Glutamine => 5-Phosphoribosylamine. 5-Phosphoribosylamine + Diphosphate + L-Glutamate <=> L-Glutamine + 5-Phospho-alpha-D-ribose 1-diphosphate + H2O (R01072, EC 2.4.2.14). Catalysed by amidophosphoribosyltransferase: purF (KQ929_05870).
(S)-1-Pyrroline-5-carboxylate <=> L-Glutamate. (S)-1-Pyrroline-5-carboxylate + NAD+ + 2 H2O <=> L-Glutamate + NADH + H+ (R00707, EC 1.2.1.88). Catalysed by RHH-type transcriptional regulator, proline utilization regulon repressor / proline dehydrogenase / delta 1-pyrroline-5-carboxylate dehydrogenase: putA (KQ929_12880).
(S)-1-Pyrroline-5-carboxylate <=> L-Glutamate. (S)-1-Pyrroline-5-carboxylate + NADP+ + 2 H2O <=> L-Glutamate + NADPH + H+ (R00708, EC 1.2.1.88). Catalysed by RHH-type transcriptional regulator, proline utilization regulon repressor / proline dehydrogenase / delta 1-pyrroline-5-carboxylate dehydrogenase: putA.
L-Alanine <=> Pyruvate. L-Alanine + 2-Oxoglutarate <=> Pyruvate + L-Glutamate (R00258, EC 2.6.1.2). Catalysed by alanine-synthesizing transaminase: alaA (KQ929_06005).
2-Oxosuccinamate => Oxaloacetate. 2-Oxosuccinamate + H2O <=> Oxaloacetate + Ammonia (R00348, EC 3.5.1.3). Catalysed by omega-amidase: KQ929_16550.
L-Aspartate <=> Oxaloacetate. L-Aspartate + 2-Oxoglutarate <=> Oxaloacetate + L-Glutamate (R00355, EC 2.6.1.1). Catalysed by aspartate aminotransferase: aspC (KQ929_13420).
L-Aspartate => Oxaloacetate. L-Aspartate + H2O + Oxygen <=> Oxaloacetate + Ammonia + Hydrogen peroxide (R00357, EC 1.4.3.16). Catalysed by L-aspartate oxidase: nadB (KQ929_04905).
L-Aspartate => L-Asparagine. ATP + L-Aspartate + Ammonia <=> AMP + Diphosphate + L-Asparagine (R00483, EC 6.3.1.1). Catalysed by aspartate--ammonia ligase: asnA (KQ929_20705).
L-Asparagine => L-Aspartate. L-Asparagine + H2O <=> L-Aspartate + Ammonia (R00485, EC 3.5.1.1). Catalysed by L-asparaginase: ansA (KQ929_11835); L-asparaginase / beta-aspartyl-peptidase: iaaA (KQ929_14045).
L-Aspartate => Fumarate. L-Aspartate <=> Fumarate + Ammonia (R00490, EC 4.3.1.1). Catalysed by aspartate ammonia-lyase: aspA (KQ929_18810).
L-Aspartate <=> L-Asparagine. ATP + L-Aspartate + L-Glutamine + H2O <=> AMP + Diphosphate + L-Asparagine + L-Glutamate (R00578, EC 6.3.5.4). Catalysed by asparagine synthase (glutamine-hydrolysing): asnB (KQ929_14800).
L-Aspartate => N6-(1,2-Dicarboxyethyl)-AMP. GTP + IMP + L-Aspartate <=> GDP + Orthophosphate + N6-(1,2-Dicarboxyethyl)-AMP (R01135, EC 6.3.4.4). Catalysed by adenylosuccinate synthase: KQ929_18620.
N6-(1,2-Dicarboxyethyl)-AMP => Fumarate. N6-(1,2-Dicarboxyethyl)-AMP <=> Fumarate + AMP (R01083, EC 4.3.2.2). Catalysed by adenylosuccinate lyase: purB (KQ929_12285).
L-Aspartate => N-Carbamoyl-L-aspartate. Carbamoyl phosphate + L-Aspartate <=> Orthophosphate + N-Carbamoyl-L-aspartate (R01397, EC 2.1.3.2). Catalysed by aspartate carbamoyltransferase catalytic subunit: pyrB (KQ929_18250); aspartate carbamoyltransferase regulatory subunit: pyrI (KQ929_18255).
L-Aspartate => N-(L-Arginino)succinate. ATP + L-Citrulline + L-Aspartate <=> AMP + Diphosphate + N-(L-Arginino)succinate (R01954, EC 6.3.4.5). Catalysed by argininosuccinate synthase: argG (KQ929_02215).
N-(L-Arginino)succinate => Fumarate. N-(L-Arginino)succinate <=> Fumarate + L-Arginine (R01086, EC 4.3.2.1). Catalysed by argininosuccinate lyase: argH (KQ929_21255).

Compounds on the reference map, across all species:
Ammonia; Pyruvate; L-Glutamate; 2-Oxoglutarate; Oxaloacetate; L-Alanine; Succinate; L-Aspartate; L-Glutamine; Fumarate; L-Asparagine; Citrate; Carbamoyl phosphate; Succinate semialdehyde; 4-Aminobutanoate; D-Glucosamine 6-phosphate; D-Aspartate; N-Carbamoyl-L-aspartate; 2-Oxoglutaramate; N-Acetyl-L-aspartate; 2-Oxosuccinamate; 5-Phosphoribosylamine; N-(L-Arginino)succinate; N6-(1,2-Dicarboxyethyl)-AMP; (S)-1-Pyrroline-5-carboxylate; N-Acetylaspartylglutamate; beta-Citryl-L-glutamate; N-Acetylaspartylglutamylglutamate

Related pathways:
Glycolysis / Gluconeogenesis; Citrate cycle (TCA cycle); Arginine biosynthesis; Purine metabolism; Pyrimidine metabolism; Glycine, serine and threonine metabolism; Monobactam biosynthesis; Lysine biosynthesis; Arginine and proline metabolism; Histidine metabolism; beta-Alanine metabolism; Cyanoamino acid metabolism; D-Amino acid metabolism; Glutathione metabolism; Amino sugar and nucleotide sugar metabolism; Pyruvate metabolism; Glyoxylate and dicarboxylate metabolism; Butanoate metabolism; C5-Branched dibasic acid metabolism; Nicotinate and nicotinamide metabolism; Pantothenate and CoA biosynthesis; Porphyrin metabolism; Nitrogen metabolism
